Pentose phosphate pathway in Flagellimonas eckloniae

Class: Carbohydrate degradation. Proteins placed by automatic annotation (unreviewed entries).

Sub-pathway: D-glyceraldehyde 3-phosphate and beta-D-fructose 6-phosphate from D-ribose 5-phosphate and D-xylulose 5-phosphate (non-oxidative stage)
Step 2 of 3: transaldolase (EC 2.2.1.2). Genes: tal (AAY42_02620, A0A0Q0XJE2)
  D-sedoheptulose 7-phosphate + D-glyceraldehyde 3-phosphate = D-erythrose 4-phosphate + beta-D-fructose 6-phosphate [RHEA:17053]

Sub-pathway: D-ribulose 5-phosphate from D-glucose 6-phosphate (oxidative stage)
Step 1 of 3: glucose-6-phosphate dehydrogenase (NADP(+)) (EC 1.1.1.49); glucose-6-phosphate dehydrogenase [NAD(P)(+)] (EC 1.1.1.363). Genes: zwf (AAY42_01980, A0A0Q1BW77)
  D-glucose 6-phosphate + NADP(+) = 6-phospho-D-glucono-1,5-lactone + NADPH + H(+) [RHEA:15841]
Step 2 of 3: 6-phosphogluconolactonase (EC 3.1.1.31). Genes: pgl (AAY42_01985, A0A0Q0XCG3)
  6-phospho-D-glucono-1,5-lactone + H2O = 6-phospho-D-gluconate + H(+) [RHEA:12556]
Step 3 of 3: phosphogluconate dehydrogenase (NADP(+)-dependent, decarboxylating) (EC 1.1.1.44). Genes: AAY42_01975 (A0A0Q1CKM1)
  6-phospho-D-gluconate + NADP(+) = D-ribulose 5-phosphate + CO2 + NADPH [RHEA:10116]
